External stimuli response > light > red/far red light > phytochrome-mediated agravitropism
Punica granatum, MapMan bin assignment (PLAZA 5.0)

Identifier: 26.1.1.8
Parent bin: External stimuli response > light > red/far red light
Child terms with annotated genes: External stimuli response > light > red/far red light > phytochrome-mediated agravitropism > regulator (GIL1) (3)

External stimuli response > light > red/far red light > phytochrome-mediated agravitropism > regulator (GIL1) (3):
PGR091G0003, PGR102G1863, PGR119G0859
